RNA polymerase - Thermocrinis ruber
KEGG pathway trd03020
Organism: Thermocrinis ruber (Prokaryotes > Bacteria > Aquificota > Thermocrinis)
Derived from the reference map by orthology, which does not show that the pathway is active here.
Class: Genetic Information Processing > Transcription

Genes:
* THERU_07300: DNA-directed RNA polymerase subunit beta [K03043; EC 2.7.7.6]
* THERU_07305: DNA-directed RNA polymerase subunit beta' [K03046; EC 2.7.7.6]
* THERU_01535: DNA-directed RNA polymerase subunit alpha [K03040; EC 2.7.7.6]
* THERU_01155: DNA-directed RNA polymerase subunit omega [K03060; EC 2.7.7.6]
